Metabolic network rhea_BORPE of Bordetella pertussis (strain Tohama I / ATCC BAA-589 / NCTC 13251): one group of reactions.

- phosphoglycerate mutase (2,3-diphosphoglycerate-dependent): (2R)-2-phosphoglycerate <=> (2R)-3-phosphoglycerate [generic compartment 1]. Genes: BP0607
- tRNA pseudouridine(38-40) synthase: uridine(38/39/40) in tRNA <=> pseudouridine(38/39/40) in tRNA [generic compartment 1]. Genes: BP1486
- tRNA pseudouridine(55) synthase: uridine(55) in tRNA <=> pseudouridine(55) in tRNA [generic compartment 1]. Genes: BP1249
- phosphoglucosamine mutase: alpha-D-glucosamine 6-phosphate <=> alpha-D-glucosamine 1-phosphate [generic compartment 1]. Genes: BP1075
- glutamate-1-semialdehyde 2,1-aminomutase: (S)-4-amino-5-oxopentanoate <=> 5-aminolevulinate [generic compartment 1]. Genes: BP0315

Group: Isomerases: intramolecular transferases (EC 5.4)
